TRNA-queuosine biosynthesis in Kolteria novifilia

Class: tRNA modification. Proteins placed by automatic annotation (unreviewed entries).

Member: preQ1 synthase (EC 1.7.1.13). Genes: queF (Pan216_47440, A0A518BAC1)
  7-aminomethyl-7-carbaguanine + 2 NADP(+) = 7-cyano-7-carbaguanine + 2 NADPH + 3 H(+) [RHEA:13409]
Member: tRNA-guanosine(34) preQ1 transglycosylase (EC 2.4.2.29). Genes: tgt (Pan216_50490, A0A518BAZ7)
  7-aminomethyl-7-carbaguanine + guanosine(34) in tRNA = 7-aminomethyl-7-carbaguanosine(34) in tRNA + guanine [RHEA:24104]
Member: S-adenosylmethionine:tRNA ribosyltransferase-isomerase (EC 2.4.99.17). Genes: queA (Pan216_44510, A0A518B9A4)
  7-aminomethyl-7-carbaguanosine(34) in tRNA + S-adenosyl-L-methionine = epoxyqueuosine(34) in tRNA + adenine + L-methionine + 2 H(+) [RHEA:32155]
Member: epoxyqueuosine reductase (EC 1.17.99.6). Genes: queG (Pan216_14720, A0A518B0Y3)
  epoxyqueuosine(34) in tRNA + AH2 = queuosine(34) in tRNA + A + H2O [RHEA:32159]
